Organism: Physcomitrium patens
Source: MapMan bin assignment (MapMan store resource 542)

Genes assigned to this bin (1):
- pp3c12_1420v3.1

MapMan bin: Vesicle trafficking > endocytic trafficking > ESCRT-mediated sorting > VPS4-VTA1 ESCRT-disassembly complex > regulatory component VTA1/LIP5
Identifier: 22.3.1.4.2
Parent bin: Vesicle trafficking > endocytic trafficking > ESCRT-mediated sorting > VPS4-VTA1 ESCRT-disassembly complex
